Organism: Paenibacillus zeisoli. Proteins placed by automatic annotation (unreviewed entries).

Sub-pathway: S-methyl-5-thio-alpha-D-ribose 1-phosphate from S-methyl-5'-thioadenosine (hydrolase route)
Step 2 of 2: S-methyl-5-thioribose kinase (EC 2.7.1.100). Genes: mtnK (EJP77_14030, A0A433X643)
  5-(methylsulfanyl)-D-ribose + ATP = 5-(methylsulfanyl)-alpha-D-ribose 1-phosphate + ADP + H(+) [RHEA:22312]

Sub-pathway: L-methionine from S-methyl-5-thio-alpha-D-ribose 1-phosphate
Step 1 of 6: S-methyl-5-thioribose-1-phosphate isomerase (EC 5.3.1.23). Genes: mtnA (EJP77_14025, A0A433X672)
  5-(methylsulfanyl)-alpha-D-ribose 1-phosphate = 5-(methylsulfanyl)-D-ribulose 1-phosphate [RHEA:19989]
Step 2 of 6: methylthioribulose 1-phosphate dehydratase (EC 4.2.1.109). Genes: mtnB (EJP77_03320, A0A433XPQ0)
  5-(methylsulfanyl)-D-ribulose 1-phosphate = 5-methylsulfanyl-2,3-dioxopentyl phosphate + H2O [RHEA:15549]
Step 4 of 6: 2-hydroxy-3-keto-5-methylthiopentenyl-1-phosphate phosphatase (EC 3.1.3.87). Genes: mtnX (EJP77_03315, A0A3S1D9V8)
  2-hydroxy-5-methylsulfanyl-3-oxopent-1-enyl phosphate + H2O = 1,2-dihydroxy-5-(methylsulfanyl)pent-1-en-3-one + phosphate [RHEA:14481]
Step 5 of 6: acireductone dioxygenase (Ni(2+)-requiring) (EC 1.13.11.53); acireductone dioxygenase (Fe(2+)-requiring) (EC 1.13.11.54). Genes: mtnD (EJP77_02860, A0A433XPI1)
  1,2-dihydroxy-5-(methylsulfanyl)pent-1-en-3-one + O2 = 3-(methylsulfanyl)propanoate + CO + formate + 2 H(+) [RHEA:14161]
  1,2-dihydroxy-5-(methylsulfanyl)pent-1-en-3-one + O2 = 4-methylsulfanyl-2-oxobutanoate + formate + 2 H(+) [RHEA:24504]

Not placed at a step:
Other members. Genes: EJP77_04650 (A0A433XQJ5)

Pathway: L-methionine biosynthesis via salvage pathway (amino-acid biosynthesis) in Paenibacillus zeisoli.
